One subsystem of 16bestgem Pythium ultimum, a genome-scale metabolic model of Globisporangium ultimum: 4 reactions and 4 genes.

reaction | equation | compartment | EC | gene rule | PMID
IMP 1,2-hydrolase (decyclizing) | IMP + H2O ⇌ 5-formamido-1-(5-phospho-D-ribosyl)-imidazole-4-carboxamide | cytosol | - | PYU1_T015326 | -
10-Formyltetrahydrofolate:5'-phosphoribosyl-5-amino-4- | an N10-formyltetrahydrofolate + 5-amino-1-(5-phospho-D-ribosyl)imidazole-4-carboxamide ⇌ a tetrahydrofolate + 5-formamido-1-(5-phospho-D-ribosyl)-imidazole-4-carboxamide | cytosol | - | PYU1_T015326 | -
1-(5-Phosphoribosyl)-5-amino-4-carboxyimidazole:L-aspartate ligase | ATP + 5-amino-1-(5-phospho-D-ribosyl)imidazole-4-carboxylate + L-aspartate → H+ + ADP + phosphate + 5'-phosphoribosyl-4-(N-succinocarboxamide)-5-aminoimidazole | cytosol | - | predicted_Ae201684_4536_1_vs_scf1117875581463;predicted_SPRG_05696T0_vs_scf1117875581463;predicted_SPRG_11850T0_vs_scf1117875582040;predicted_Ae201684_13160_1_vs_scf1117875582040 | -
1-(5'-Phosphoribosyl)-5-amino-4-(N-succinocarboxamide)-imidazole | 5'-phosphoribosyl-4-(N-succinocarboxamide)-5-aminoimidazole → fumarate + 5-amino-1-(5-phospho-D-ribosyl)imidazole-4-carboxamide | cytosol | - | (PYU1_T012060) or (PYU1_T005555) | -

Subsystem: inosine-5'-phosphate biosynthesis I